Organism: Oryzias javanicus. Proteins placed by automatic annotation (unreviewed entries).

Sub-pathway: protoheme from protoporphyrin-IX
Step 1 of 1: protoporphyrin ferrochelatase (EC 4.98.1.1). Genes: OJAV_G00116560 (A0A3S2ME80)
  heme b + 2 H(+) = protoporphyrin IX + Fe(2+) [RHEA:22584]

Pathway: protoheme biosynthesis (porphyrin-containing compound metabolism) in Oryzias javanicus.
